Organism: Clostridium saccharoperbutylacetonicum N1-4(HMT). Proteins placed by automatic annotation (unreviewed entries).

Sub-pathway: AMP from ADP
Step 1 of 1: adenylate kinase (EC 2.7.4.3). Genes: adk (Cspa_c02090, M1MQX8)
  AMP + ATP = 2 ADP [RHEA:12973]

Sub-pathway: AMP from adenine
Step 1 of 1: adenine phosphoribosyltransferase (EC 2.4.2.7). Genes: apt (Cspa_c25650, M1LTI4)
  AMP + diphosphate = 5-phospho-alpha-D-ribose 1-diphosphate + adenine [RHEA:16609]

Pathway: AMP biosynthesis via salvage pathway (purine metabolism) in Clostridium saccharoperbutylacetonicum N1-4(HMT).
